Path2Models BMID000000140329: Nitrogen metabolism
Organism: Listeria welshimeri serovar 6b (strain ATCC 35897 / DSM 20650 / SLCC5334)
8 reactions and 13 genes.
The model assigns no subsystems; reactions are grouped by the KEGG pathway of their KEGG reaction, so a group may be only a fragment of its pathway. Arrows are two-way because the pipeline did not curate directions.

1. L-Glutamate:ammonia ligase (ADP-forming), EC 6.3.1.2
   H(+) + L-glutamine zwitterion + ADP + phosphate <-> NH4(+) + ATP + L-glutamate  (intracellular)
   Genes: lwe1314 or MetaCyc_GI5X_1336_MONOMER

2. L-Glutamate:NADP+ oxidoreductase (transaminating), EC 1.4.1.13
   H(+) + 2-oxoglutarate + L-glutamine zwitterion + NADPH <-> NADP(+) + 2 L-glutamate  (intracellular)
   Genes: lwe1750 or lwe1751 or lwe0526 or lwe1916 or lwe1682 or MetaCyc_GI5X_1797_MONOMER or MetaCyc_GI5X_1798_MONOMER

3. L-glutamate:NAD+ oxidoreductase (transaminating), EC 1.4.1.14
   H(+) + NADH(2-) + 2-oxoglutarate + L-glutamine zwitterion <-> NAD(+) + 2 L-glutamate  (intracellular)
   Genes: lwe1750 or lwe1751 or lwe0526 or lwe1916 or lwe1682

4. L-Glutamate:NADP+ oxidoreductase (deaminating), EC 1.4.1.13, 1.4.1.2, 1.4.1.3, 1.4.1.4
   H2O + NADP(+) + L-glutamate <-> H(+) + NH4(+) + 2-oxoglutarate + NADPH  (intracellular)
   Genes: lwe0526 or lwe1750 or lwe1751 or lwe1916 or MetaCyc_GI5X_542_MONOMER or MetaCyc_GI5X_1797_MONOMER or MetaCyc_GI5X_1798_MONOMER

5. L-glutamate:NAD+ oxidoreductase (deaminating), EC 1.4.1.2, 1.4.1.3, 1.4.1.4
   H2O + NAD(+) + L-glutamate <-> H(+) + NADH(2-) + NH4(+) + 2-oxoglutarate  (intracellular)
   Genes: lwe0526 or lwe1750 or lwe1751 or lwe1916

6. Reduced flavodoxin:dinitrogen oxidoreductase (ATP-hydrolysing), EC 1.19.6.1
   H2O + ATP + 6 a reduced flavodoxin + dinitrogen <-> 2 NH4(+) + 6 an oxidized flavodoxin + ADP + phosphate  (intracellular)
   Genes: lwe1730

7. reduced ferredoxin:dinitrogen oxidoreductase (ATP-hydrolysing), EC 1.18.6.1
   8 H(+) + 8 reduced ferredoxin + 16 H2O + 16 ATP + dinitrogen <-> 2 NH4(+) + 8 oxidized ferredoxin + 16 ADP + 16 phosphate + H2  (intracellular)
   Genes: lwe1730

8. carbonate hydro-lyase (carbon-dioxide-forming), EC 1.6.5.4, 4.2.1.1
   H(+) + bicarbonate <-> CO(2) + H2O  (intracellular)
   Genes: lwe0806 or MetaCyc_GI5X_823_MONOMER

Genes: lwe1750, lwe1751, lwe0526, lwe1916, lwe1682, MetaCyc_GI5X_1797_MONOMER, MetaCyc_GI5X_1798_MONOMER, MetaCyc_GI5X_542_MONOMER, lwe1314, MetaCyc_GI5X_1336_MONOMER, lwe0806, MetaCyc_GI5X_823_MONOMER, lwe1730